A KEGG organism pathway
Organism: Magnolia sinica (Eukaryotes > Plants > other Core angiosperms > Magnolia family)
Genes are placed on KEGG's reference pathway by orthology. The organism may not use every step.

[Reaction sequence 1]
(1) Pyruvate => (S)-2-Acetolactate. (S)-2-Acetolactate + CO2 <=> 2 Pyruvate (R00226, EC 2.2.1.6). Catalysed by acetolactate synthase I/II/III large subunit: 131219516, 131239454, 131229635; acetolactate synthase I/III small subunit: 131226082.
(2) (S)-2-Acetolactate <=> 3-Hydroxy-3-methyl-2-oxobutanoic acid (R05071, EC 1.1.1.86). Catalysed by ketol-acid reductoisomerase: 131241026, 131246913.
(3) 3-Hydroxy-3-methyl-2-oxobutanoic acid <=> (R)-2,3-Dihydroxy-3-methylbutanoate. (R)-2,3-Dihydroxy-3-methylbutanoate + NADP+ <=> 3-Hydroxy-3-methyl-2-oxobutanoic acid + NADPH + H+ (R04440, EC 1.1.1.86). Catalysed by ketol-acid reductoisomerase: 131241026, 131246913.
- Alternative to steps 2-3: (S)-2-Acetolactate => (R)-2,3-Dihydroxy-3-methylbutanoate. (R)-2,3-Dihydroxy-3-methylbutanoate + NADP+ <=> (S)-2-Acetolactate + NADPH + H+ (R04439, EC 1.1.1.86). Catalysed by ketol-acid reductoisomerase: 131241026, 131246913.
(4) (R)-2,3-Dihydroxy-3-methylbutanoate => 3-Methyl-2-oxobutanoic acid. (R)-2,3-Dihydroxy-3-methylbutanoate <=> 3-Methyl-2-oxobutanoic acid + H2O (R04441, EC 4.2.1.9). Catalysed by dihydroxy-acid dehydratase: 131240657.
(5) 3-Methyl-2-oxobutanoic acid => L-Valine. L-Valine + 2-Oxoglutarate <=> 3-Methyl-2-oxobutanoic acid + L-Glutamate (R01214, EC 2.6.1.42). Catalysed by branched-chain amino acid aminotransferase: 131218828, 131228976.
(6) New starting compound: 2-Oxobutanoate => (S)-2-Aceto-2-hydroxybutanoate. Pyruvate + 2-Oxobutanoate <=> (S)-2-Aceto-2-hydroxybutanoate + CO2 (R08648, EC 2.2.1.6). Catalysed by acetolactate synthase I/II/III large subunit: 131219516, 131239454, 131229635; acetolactate synthase I/III small subunit: 131226082.
(7) (S)-2-Aceto-2-hydroxybutanoate <=> (R)-3-Hydroxy-3-methyl-2-oxopentanoate (R05069, EC 1.1.1.86). Catalysed by ketol-acid reductoisomerase: 131241026, 131246913.
(8) (R)-3-Hydroxy-3-methyl-2-oxopentanoate <=> (R)-2,3-Dihydroxy-3-methylpentanoate. (R)-2,3-Dihydroxy-3-methylpentanoate + NADP+ <=> (R)-3-Hydroxy-3-methyl-2-oxopentanoate + NADPH + H+ (R05068, EC 1.1.1.86). Catalysed by ketol-acid reductoisomerase: 131241026, 131246913.
(9) (R)-2,3-Dihydroxy-3-methylpentanoate => (S)-3-Methyl-2-oxopentanoic acid. (R)-2,3-Dihydroxy-3-methylpentanoate <=> (S)-3-Methyl-2-oxopentanoic acid + H2O (R05070, EC 4.2.1.9). Catalysed by dihydroxy-acid dehydratase: 131240657.
(10) (S)-3-Methyl-2-oxopentanoic acid => L-Isoleucine. L-Isoleucine + 2-Oxoglutarate <=> (S)-3-Methyl-2-oxopentanoic acid + L-Glutamate (R02199, EC 2.6.1.42). Catalysed by branched-chain amino acid aminotransferase: 131218828, 131228976.

[Reaction sequence 2]
(1) 3-Methyl-2-oxobutanoic acid + Acetyl-CoA => alpha-Isopropylmalate. alpha-Isopropylmalate + CoA <=> Acetyl-CoA + 3-Methyl-2-oxobutanoic acid + H2O (R01213, EC 2.3.3.13). Catalysed by 2-isopropylmalate synthase: 131240061.
(2) alpha-Isopropylmalate <=> (2R,3S)-3-Isopropylmalate. alpha-Isopropylmalate <=> 2-Isopropylmaleate + H2O (R03968, EC 4.2.1.33). Catalysed by 3-isopropylmalate/(R)-2-methylmalate dehydratase large subunit: 131240658, 131240659; 3-isopropylmalate/(R)-2-methylmalate dehydratase small subunit: 131248208, 131248210. Then: (2R,3S)-3-Isopropylmalate <=> 2-Isopropylmaleate + H2O (R04001, EC 4.2.1.33). Catalysed by 3-isopropylmalate/(R)-2-methylmalate dehydratase large subunit: 131240658, 131240659; 3-isopropylmalate/(R)-2-methylmalate dehydratase small subunit: 131248208, 131248210.
(3) (2R,3S)-3-Isopropylmalate => 4-Methyl-2-oxopentanoate. (2R,3S)-3-Isopropylmalate + NAD+ <=> (2S)-2-Isopropyl-3-oxosuccinate + NADH + H+ (R04426, EC 1.1.1.85). Catalysed by 3-isopropylmalate dehydrogenase: 131246596. Then: 4-Methyl-2-oxopentanoate + CO2 <=> (2S)-2-Isopropyl-3-oxosuccinate (R01652). Non-enzymatic.

[Reaction sequence 3 (genes listed for only part of it)]
(1) Pyruvate => (R)-2-Methylmalate. Reaction R07399. No gene is listed for this step.
(2) (R)-2-Methylmalate => 2-Methylmaleate. (R)-2-Methylmalate <=> 2-Methylmaleate + H2O (R03896, EC 4.2.1.35). Catalysed by 3-isopropylmalate/(R)-2-methylmalate dehydratase large subunit: 131240658, 131240659; 3-isopropylmalate/(R)-2-methylmalate dehydratase small subunit: 131248208, 131248210.
(3) 2-Methylmaleate => D-erythro-3-Methylmalate. 2-Methylmaleate + H2O <=> D-erythro-3-Methylmalate (R03898, EC 4.2.1.35). Catalysed by 3-isopropylmalate/(R)-2-methylmalate dehydratase large subunit: 131240658, 131240659; 3-isopropylmalate/(R)-2-methylmalate dehydratase small subunit: 131248208, 131248210.
(4) D-erythro-3-Methylmalate => 2-Oxobutanoate. 2-Oxobutanoate + CO2 + NADH + H+ <=> D-erythro-3-Methylmalate + NAD+ (R00994, EC 1.1.1.85). Catalysed by 3-isopropylmalate dehydrogenase: 131246596.

[Further reactions]
- L-Threonine => 2-Oxobutanoate. L-Threonine <=> 2-Oxobutanoate + Ammonia (R00996, EC 4.3.1.19). Catalysed by threonine dehydratase: 131253230.
- L-Leucine <=> 4-Methyl-2-oxopentanoate. L-Leucine + 2-Oxoglutarate <=> 4-Methyl-2-oxopentanoate + L-Glutamate (R01090, EC 2.6.1.42). Catalysed by branched-chain amino acid aminotransferase: 131218828, 131228976.

Name of this pathway: Valine, leucine and isoleucine biosynthesis - Magnolia sinica
KEGG pathway msin00290
Class: Metabolism > Amino acid metabolism

[Modules complete in this genome]
- Valine/isoleucine biosynthesis, pyruvate => valine / 2-oxobutanoate => isoleucine (M00019)
- Isoleucine biosynthesis, threonine => 2-oxobutanoate => isoleucine (M00570)
- Leucine biosynthesis, 2-oxoisovalerate => 2-oxoisocaproate (M00432)
